Organism: Drosophila persimilis. Proteins placed by automatic annotation (unreviewed entries).

Sub-pathway: AMP from adenine
Step 1 of 1: adenine phosphoribosyltransferase (EC 2.4.2.7). Genes: Dper\GL24816 (Dper_GL24816, B4GS35)
  AMP + diphosphate = 5-phospho-alpha-D-ribose 1-diphosphate + adenine [RHEA:16609]

Sub-pathway: AMP from adenosine
Step 1 of 1: adenosine kinase (EC 2.7.1.20). Genes: Dper\GL10944 (Dper_GL10944, B4GCN0), Dper\GL22267 (Dper_GL22267, B4GFS3), Dper\GL24870 (Dper_GL24870, B4GRU4)
  adenosine + ATP = AMP + ADP + H(+) [RHEA:20824]

Pathway: AMP biosynthesis via salvage pathway (purine metabolism) in Drosophila persimilis.
